EMBL GEMs Methylophaga thiooxydans DMS010: Alanine and Aspartate Metabolism
Organism: Methylophaga thiooxydans DMS010
5 reactions and 6 genes.
The model file names no subsystems; reactions are grouped by the subsystem or pathway that their identifiers have in BiGG, VMH, KEGG or MetaCyc, so a group may be only a fragment of its pathway.

1. Alanine racemase, EC 5.1.1.1
   L-Alanine ⇌ D-Alanine  (cytosol)
   Genes: WP_043888353.1

2. L-alanine transaminase, EC 2.6.1.2
   2-Oxoglutarate + L-Alanine ⇌ L-Glutamate + Pyruvate  (cytosol)
   Genes: WP_008289980.1 or WP_081443616.1

3. Aspartate transaminase, EC 2.6.1.1
   2-Oxoglutarate + L-Aspartate ⇌ L-Glutamate + Oxaloacetate  (cytosol)
   Genes: WP_008289980.1 or WP_008291282.1

4. Asparagine synthase (glutamine-hydrolysing), EC 6.3.5.4
   L-Aspartate + ATP + L-Glutamine + H2O → AMP + L-Asparagine + L-Glutamate + H+ + Diphosphate  (cytosol)
   Genes: WP_008289909.1

5. L-aspartate oxidase, EC 1.4.3.2
   L-Aspartate + H2O + O2 → Hydrogen peroxide + Ammonium + Oxaloacetate  (cytosol)
   Genes: WP_043887991.1

Genes: WP_043888353.1, WP_008289980.1, WP_081443616.1, WP_008289909.1, WP_043887991.1, WP_008291282.1